# Peroxisome - Sporosarcina ureae
KEGG pathway sure04146
Organism: Sporosarcina ureae (Prokaryotes > Bacteria > Bacilli > Sporosarcina)
Projected from a reference pathway through KEGG orthologs, so not all of it need apply to this organism.
Only part of this genome's gene assignments is listed here.
Class: Cellular Processes > Transport and catabolism

Genes
SporoP32a_15350: hydroxymethylglutaryl-CoA lyase [K01640; EC 4.1.3.4]
SporoP32a_02540: long-chain fatty acid--CoA ligase [K01897; EC 6.2.1.3]
SporoP32a_13400: long-chain fatty acid--CoA ligase [K01897; EC 6.2.1.3]
SporoP32a_02680: catalase [K03781; EC 1.11.1.6]
SporoP32a_06735: hypothetical protein [K03781; EC 1.11.1.6]
SporoP32a_06130: superoxide dismutase [K04564; EC 1.15.1.1]
